Vancomycin resistance - Vagococcus xieshaowenii
KEGG pathway vac01502
Organism: Vagococcus xieshaowenii (Prokaryotes > Bacteria > Bacilli > Vagococcus)
Derived from the reference map by orthology, which does not show that the pathway is active here.
Only part of this genome's gene assignments is listed here.
Class: Human Diseases > Drug resistance: antimicrobial

## Genes
  E4Z98_06550: phospho-N-acetylmuramoyl-pentapeptide-transferase [K01000; EC 2.7.8.13]
  murG (E4Z98_06540): UDP-N-acetylglucosamine--N-acetylmuramyl-(pentapeptide) pyrophosphoryl-undecaprenol N-acetylglucosamine transferase [K02563; EC 2.4.1.227]
  E4Z98_07025: D-alanyl-D-alanine carboxypeptidase family protein [K07260; EC 3.4.17.14]
